Pyrophosphate hydrolysis

Organism: Danio rerio
Source: Reactome R-DRE-71737; GO: diphosphate metabolic process (GO:0071344)

Inferred computationally, by protein orthology, from the curated human pathway; names of forms and residue numbers follow that pathway's proteins.

Part of: Metabolism

PMID: 6120771, 30030002

Steps (the source gives no order):

Reaction 1: PPA1 hydrolyzes pyrophosphate to orthophosphate
Equation: PPi + H2O => 2 Pi
Compartment: cytosol
Enzyme or catalyst: PPA1 dimer, inorganic diphosphate phosphatase activity (EC 3.6.1.1)
Activated by: Mg2+
Where:
  PPA1 dimer = complex of 2 Homologues of PPA1
  Homologues of PPA1 = any of ppa2, ppa1b(1-289), ppa1a
PMID: 656444, 6022858, 4130389
Follows, from another pathway: Activation of inorganic sulfate forms APS (in Transport and metabolism of PAPS); PRPP + H2O + L-Glutamine => 5-Phosphoribosylamine + L-Glutamate + PPi (in Purine ribonucleoside monophosphate biosynthesis); XMP + L-Glutamine + ATP + H2O => GMP + L-Glutamate + AMP + pyrophosphate (in Purine ribonucleoside monophosphate biosynthesis); UMPS dimer transfers phosphoribosyl group to ORO to form OMP (in Pyrimidine biosynthesis); Adenine + PRPP => AMP + PPi (in Purine salvage); guanine or hypoxanthine + PRPP => GMP or IMP + PPi (HPRT1) (in Purine salvage); NUDT1 hydrolyses 2-oxo-dATP to 2-oxo-dAMP (in Phosphate bond hydrolysis by NUDT proteins); NUDT1 hydrolyses 2-oxo-ATP to 2-oxo-AMP (in Phosphate bond hydrolysis by NUDT proteins); NUDT1 hydrolyses 8-oxo-dATP to 8-oxo-dAMP (in Phosphate bond hydrolysis by NUDT proteins); NUDT1 hydrolyzes N6-methyl-ATP to N6-methyl-AMP (in Phosphate bond hydrolysis by NUDT proteins); NUDT1 hydrolyzes N6-methyl-dATP to N6-methyl-dAMP (in Phosphate bond hydrolysis by NUDT proteins); NUDT1 hydrolyzes O6-methyl-dGTP to O6-methyl-dGMP (in Phosphate bond hydrolysis by NUDT proteins); aspartate + glutamine + ATP <=> asparagine + glutamate + AMP + pyrophosphate [ASNS] (in Aspartate and asparagine metabolism); acetate + CoA + ATP => acetyl-CoA + AMP + pyrophosphate [cytosolic] (in Ethanol oxidation)

Reaction 2: pyrophosphate + H2O => 2 orthophosphate [mitochondrial]
Equation: PPi + H2O => 2 Pi
Compartment: mitochondrial matrix
Enzyme or catalyst: PPA2 dimer, inorganic diphosphate phosphatase activity (EC 3.6.1.1)
Activated by: Mg2+
Where:
  PPA2 dimer = complex of 2 ppa1b(33-334)
PMID: 16300924

Reaction 3: LHPP:Mg2+ dimer hydrolyses PPi
Equation: PPi + H2O => 2 Pi
Compartment: cytosol
Enzyme or catalyst: LHPP:Mg2+ dimer, inorganic diphosphate phosphatase activity (EC 3.6.1.1)
Where:
  LHPP:Mg2+ dimer = complex of 2 LHPP:Mg2+
  LHPP:Mg2+ = complex of LHPP, Mg2+
PMID: 16430861, 12801912, 30030002

Members (4): lhpp, ppa1a, ppa1b, ppa2